# Cell wall organisation > callose > regulatory beta-1,3 glucanase (BG_ppap)

Organism: Davidia involucrata
Source: MapMan bin assignment (PLAZA 5.0)

Genes assigned to this bin (1):
- Dinv12893

Identifier: 21.7.3
Parent bin: Cell wall organisation > callose
